Target: Rrs1
Organism: Rattus norvegicus (translated from human by orthology)
Evidence: text mining, prediction, high-throughput screens or automatic expansion of pathway diagrams; not curated as such by hand
Identifier: A1A5P2
Protein name: Ribosome biogenesis regulatory protein homolog

Text-mined or predicted regulation:
Transcription factors without a cited paper, each regulates transcription of Rrs1: A0A8I5ZMQ8 [ENCODE-proximal, HOCOMOCO, PAZAR, DoRothEA confidence C]; A6IHU9, Ets1, Fos, Foxa1, Gata2, Mitf, Tfap2c [PAZAR, DoRothEA confidence D]; A6JCE7 [ReMap, DoRothEA confidence D]; A6JL60 [ENCODE-proximal]; E2f4 [ARACNe-GTEx, PAZAR, DoRothEA confidence D]